UDP-4-deoxy-4-formamido-beta-L-arabinose biosynthesis in Pseudomonas moorei

Class: Nucleotide-sugar biosynthesis. Proteins placed by automatic annotation (unreviewed entries).

Sub-pathway: UDP-4-deoxy-4-formamido-beta-L-arabinose from UDP-alpha-D-glucuronate
Step 1 of 3: UDP-4-amino-4-deoxy-L-arabinose formyltransferase (EC 2.1.2.13); UDP-glucuronic acid oxidase (UDP-4-keto-hexauronic acid decarboxylating) (EC 1.1.1.305). Genes: arnA (SAMN04490195_2600, A0A1H1FAF0)
  UDP-4-amino-4-deoxy-beta-L-arabinose + (6R)-10-formyltetrahydrofolate = UDP-4-deoxy-4-formamido-beta-L-arabinose + (6S)-5,6,7,8-tetrahydrofolate + H(+) [RHEA:24706]
  UDP-alpha-D-glucuronate + NAD(+) = UDP-beta-L-threo-pentopyranos-4-ulose + CO2 + NADH [RHEA:24702]
Step 2 of 3: UDP-4-amino-4-deoxy-L-arabinose aminotransferase (EC 2.6.1.87). Genes: arnB (SAMN04490195_2598, A0A1H1F9Y5)
  UDP-4-amino-4-deoxy-beta-L-arabinose + 2-oxoglutarate = UDP-beta-L-threo-pentopyranos-4-ulose + L-glutamate [RHEA:24710]
